Nitrate reduction (assimilation) in Lentzea waywayandensis

Class: Nitrogen metabolism. Proteins placed by automatic annotation (unreviewed entries).

Member: assimilatory sulfite reductase (ferredoxin) (EC 1.8.7.1). Genes: SAMN04488564_11093 (A0A1I6FA04)
  hydrogen sulfide + 6 oxidized [2Fe-2S]-[ferredoxin] + 3 H2O = sulfite + 6 reduced [2Fe-2S]-[ferredoxin] + 7 H(+) [RHEA:23132]
